Pathway: Mismatch repair - Lodderomyces beijingensis
KEGG pathway lbg03430
Organism: Lodderomyces beijingensis (Eukaryotes > Fungi > Ascomycetes > Pichiomycetes)
Genes are placed on KEGG's reference pathway by orthology. The organism may not use every step.
Class: Genetic Information Processing > Replication and repair

## Genes
* LODBEIA_P33410 (92208537): (RefSeq) uncharacterized protein [K03657; EC 5.6.2.4]
* PMS1 (92208953): (RefSeq) uncharacterized protein [K10858]
* MLH1 (92210109): (RefSeq) uncharacterized protein [K08734]
* MSH6 (92205986): (RefSeq) uncharacterized protein [K08737]
* MSH2 (92209171): (RefSeq) uncharacterized protein [K08735]
* MSH3 (92208827): (RefSeq) uncharacterized protein [K08736]
* MLH3 (92206479): (RefSeq) uncharacterized protein [K08739]
* RFC1 (92205308): (RefSeq) uncharacterized protein [K10754]
